Tetrahydrofolate biosynthesis in Streptococcus acidominimus

Class: Cofactor biosynthesis. Proteins placed by automatic annotation (unreviewed entries).

Sub-pathway: 5,6,7,8-tetrahydrofolate from 7,8-dihydrofolate
Step 1 of 1: dihydrofolate reductase (EC 1.5.1.3). Genes: BU200_00360 (A0A1Q8EGE0)
  (6S)-5,6,7,8-tetrahydrofolate + NADP(+) = 7,8-dihydrofolate + NADPH + H(+) [RHEA:15009]
